Nucleotide metabolism > deoxynucleotides > catabolism > deoxyuridine triphosphatase (DUT)
Magnolia biondii, MapMan bin assignment (PLAZA 5.0)

Identifier: 6.3.3.2
Parent bin: Nucleotide metabolism > deoxynucleotides > catabolism

Genes assigned to this bin (2):
- MBI16_g37698_MAGBIO
- MBI16_g37752_MAGBIO
